Organism: Lotus japonicus
Source: MapMan bin assignment (PLAZA 5.0)

Genes assigned to this bin (6):
Lj2g0016806, Lj2g0021561, Lj3g0005364, Lj3g0005863, Lj4g0023069, LjContig00081g0007840

MapMan bin: Photosynthesis > photophosphorylation > photosystem II > LHC-II complex > component LHCb1/2/3
Identifier: 1.1.1.1.1
Parent bin: Photosynthesis > photophosphorylation > photosystem II > LHC-II complex
